Photosynthesis > photophosphorylation > chlororespiration > NADH dehydrogenase-like (NDH) complex > electron donor-binding subcomplex E > component NdhS
Cucumis sativus, MapMan bin assignment (MapMan store resource 536)

Identifier: 1.1.8.1.5.1
Parent bin: Photosynthesis > photophosphorylation > chlororespiration > NADH dehydrogenase-like (NDH) complex > electron donor-binding subcomplex E

Genes assigned to this bin (1):
- csav3_4g006610
